(R)-pantothenate biosynthesis in [Clostridium] clostridioforme 90A6

Class: Cofactor biosynthesis. Proteins placed by automatic annotation (unreviewed entries).

Sub-pathway: (R)-pantoate from 3-methyl-2-oxobutanoate
Step 2 of 2: 2-dehydropantoate 2-reductase (EC 1.1.1.169). Genes: HMPREF1083_02942 (R0BFD4), HMPREF1083_03021 (R0CPG6)
  (R)-pantoate + NADP(+) = 2-dehydropantoate + NADPH + H(+) [RHEA:16233]
